One subsystem of EMBL GEMs Thermus brockianus GE 1, a genome-scale metabolic model of Thermus brockianus GE 1: 17 reactions and 13 genes.
The model file names no subsystems; reactions are grouped by the subsystem or pathway that their identifiers have in BiGG, VMH, KEGG or MetaCyc, so a group may be only a fragment of its pathway.

1. 3-hydroxyisobutyryl-CoA hydrolase, EC 3.1.2.4
   H2O + (S)-3-Hydroxyisobutyryl-CoA -> CoA + H+ + 3-Hydroxy-2-methylpropanoate  (cytosol)

2. 3-hydroxyisobutyrate dehydrogenase, EC 1.1.1.35
   NAD+ + 3-Hydroxy-2-methylpropanoate -> H+ + NADH + (S)-Methylmalonate semialdehyde  (cytosol)
   Genes: WP_008630530.1

3. Acetolactate synthase, EC 2.2.1.6
   H+ + 2 Pyruvate -> (S)-2-Acetolactate + CO2  (cytosol)
   Genes: WP_071677674.1 and WP_071677675.1

4. Ketol-acid reductoisomerase (2,3-dihydroxy-3-methylbutanoate), EC 1.1.1.86
   (R)-2,3-Dihydroxy-3-methylbutanoate + NADP+ <-> (S)-2-Acetolactate + H+ + NADPH  (cytosol)
   Genes: WP_018112190.1

5. Acyl CoA dehydrogenase  isobutyryl CoA, EC 1.3.99.2
   O2 + 2 Isobutyryl-CoA -> 2 H2O + 2 2-Methylprop-2-enoyl-CoA  (cytosol)
   Genes: WP_071676977.1 or WP_071677868.1

6. Dihydroxy-acid dehydratase (2,3-dihydroxy-3-methylbutanoate), EC 4.2.1.9
   (R)-2,3-Dihydroxy-3-methylbutanoate -> 3-Methyl-2-oxobutanoate + H2O  (cytosol)
   Genes: WP_071676708.1

7. 2-isopropylmalate synthase, EC 2.3.3.13
   3-Methyl-2-oxobutanoate + Acetyl-CoA + H2O -> 3-Carboxy-3-hydroxy-4-methylpentanoate + CoA + H+  (cytosol)
   Genes: WP_071677676.1 or WP_071677677.1

8. 2-isopropylmalate hydratase, EC 4.2.1.33
   2-Isopropylmaleate + H2O <-> 3-Carboxy-3-hydroxy-4-methylpentanoate  (cytosol)
   Genes: WP_071677502.1 and WP_071677503.1

9. 3-isopropylmalate dehydrogenase, EC 1.1.1.85
   3-Carboxy-2-hydroxy-4-methylpentanoate + NAD+ -> 3-Carboxy-4-methyl-2-oxopentanoate + H+ + NADH  (cytosol)
   Genes: WP_071677501.1

10. 2-Oxo-4-methyl-3-carboxypentanoate decarboxylation, EC 1.1.1.85
   3-Carboxy-4-methyl-2-oxopentanoate + H+ -> 4-Methyl-2-oxopentanoate + CO2  (cytosol)
   Genes: WP_071677501.1 (can also be spontaneous)

11. Leucine transaminase (irreversible), EC 2.6.1.67
   4-Methyl-2-oxopentanoate + L-Glutamate -> 2-Oxoglutarate + L-Leucine  (cytosol)

12. Isoleucine transaminase, EC 2.6.1.42
   2-Oxoglutarate + L-Isoleucine <-> (S)-3-Methyl-2-oxopentanoate + L-Glutamate  (cytosol)

13. 3-isopropylmalate dehydratase, EC 4.2.1.33
   3-Carboxy-2-hydroxy-4-methylpentanoate <-> 2-Isopropylmaleate + H2O  (cytosol)
   Genes: WP_071677502.1 and WP_071677503.1

14. L-threonine deaminase, EC 4.3.1.19
   L-Threonine -> 2-Oxobutanoate + Ammonium  (cytosol)
   Genes: WP_071677147.1

15. 2-aceto-2-hydroxybutanoate synthase, EC 2.2.1.6
   2-Oxobutanoate + H+ + Pyruvate -> (S)-2-Aceto-2-hydroxybutanoate + CO2  (cytosol)
   Genes: WP_071677674.1 and WP_071677675.1

16. Ketol-acid reductoisomerase (2-Acetolactate), EC 1.1.1.86
   (S)-2-Aceto-2-hydroxybutanoate + H+ + NADPH <-> (R)-2,3-Dihydroxy-3-methylpentanoate + NADP+  (cytosol)
   Genes: WP_018112190.1

17. Dihydroxy-acid dehydratase (2,3-dihydroxy-3-methylpentanoate), EC 4.2.1.9
   (R)-2,3-Dihydroxy-3-methylpentanoate -> (S)-3-Methyl-2-oxopentanoate + H2O  (cytosol)
   Genes: WP_071676708.1

Subsystem: Valine, leucine, and isoleucine metabolism